AGORA2 Christensenella massiliensis Marseille P2438: Terpenoid backbone biosynthesis
Organism: Christensenella massiliensis Marseille P2438
9 reactions and 4 genes.

- Glyceraldehyde 3-phosphate + H+ + Pyruvate => CO2 + 1-deoxy-D-xylulose 5-phosphate in the cytosol. 1-deoxy-D-xylulose 5-phosphate synthase (EC 4.1.3.37), no gene assigned. MetaNetX MNXR55306.
- 1-deoxy-D-xylulose 5-phosphate + H+ + NADPH <=> 2-C-methyl-D-erythritol 4-phosphate + NADP+ in the cytosol. 1-deoxy-D-xylulose reductoisomerase, reversible (EC 1.1.1.267), encoded by BN6468_RS10785. MetaNetX MNXR1818.
- 2-C-methyl-D-erythritol 4-phosphate + CTP + H+ => 4-(cytidine 5-diphospho)-2-C-methyl-D-erythritol + Diphosphate in the cytosol. 2-C-methyl-D-erythritol 4-phosphate cytidylyltransferase (EC 2.7.7.60), no gene assigned. MetaNetX MNXR69431.
- 4-(cytidine 5-diphospho)-2-C-methyl-D-erythritol + ATP => 2-phospho-4-(cytidine 5-diphospho)-2-C-methyl-D-erythritol + ADP + H+ in the cytosol. 4-(cytidine 5-diphospho)-2-C-methyl-D-erythritol kinase (EC 2.7.1.148), encoded by BN6468_RS02805. MetaNetX MNXR1102.
- 2-phospho-4-(cytidine 5-diphospho)-2-C-methyl-D-erythritol => 2-C-methyl-D-erythritol 2,4-cyclodiphosphate + CMP in the cytosol. 2-C-methyl-D-erythritol 2,4-cyclodiphosphate synthase (EC 4.6.1.12), encoded by BN6468_RS07735. MetaNetX MNXR3474.
- 2-C-methyl-D-erythritol 2,4-cyclodiphosphate + NADH => 1-hydroxy-2-methyl-2-(E)-butenyl 4-diphosphate + H2O + NAD+ in the cytosol. 2C-methyl-D-erythritol 2,4 cyclodiphosphate dehydratase (EC 1.17.7.1), encoded by BN6468_RS10795. MetaNetX MNXR55700.
- 1-hydroxy-2-methyl-2-(E)-butenyl 4-diphosphate + H+ + NADH => Dimethylallyl diphosphate + H2O + NAD+ in the cytosol. 1-hydroxy-2-methyl-2-(E)-butenyl 4-diphosphate reductase (dmpp) (EC 1.17.1.2), no gene assigned. MetaNetX MNXR68731.
- Farnesyl diphosphate + 4 Isopentenyl diphosphate => all-trans-Heptaprenyl diphosphate + 4 Diphosphate in the cytosol. prenyl transferase (EC 2.5.1.30), no gene assigned.
- all-trans-Heptaprenyl diphosphate + Isopentenyl diphosphate => all-trans-Octaprenyl diphosphate + Diphosphate in the cytosol. all-trans-Heptaprenyltransferase (EC 2.5.1.90), no gene assigned. MetaNetX MNXR74518.